Gluconeogenesis in Clostridium fermenticellae

Class: Carbohydrate biosynthesis. Proteins placed by automatic annotation (unreviewed entries).

Member: fructose-bisphosphatase (EC 3.1.3.11). Genes: fbp (D4Z93_05040, A0A386H355)
  beta-D-fructose 1,6-bisphosphate + H2O = beta-D-fructose 6-phosphate + phosphate [RHEA:11064]
Member: glucose-6-phosphate isomerase (EC 5.3.1.9). Genes: pgi (D4Z93_02685, A0A386H1S6)
  alpha-D-glucose 6-phosphate = beta-D-fructose 6-phosphate [RHEA:11816]
Member: triose-phosphate isomerase (EC 5.3.1.1). Genes: tpiA (D4Z93_12100, A0A386H6Q1)
  D-glyceraldehyde 3-phosphate = dihydroxyacetone phosphate [RHEA:18585]
Member: phosphoenolpyruvate carboxykinase (ATP) (EC 4.1.1.49). Genes: pckA (D4Z93_11420, A0A386H6F1)
  oxaloacetate + ATP = phosphoenolpyruvate + ADP + CO2 [RHEA:18617]
Member: L-serine ammonia-lyase (EC 4.3.1.17). Genes: sdaAB (D4Z93_01855, A0A386H110)
  L-serine = pyruvate + NH4(+) [RHEA:19169]
Member: pyruvate carboxylase (EC 6.4.1.1). Genes: D4Z93_02505 (A0A386H717)
  hydrogencarbonate + pyruvate + ATP = oxaloacetate + ADP + phosphate + H(+) [RHEA:20844]
